UMP biosynthesis via salvage pathway in Salmonella bongori serovar 66:z41:- str. SA19983605

Class: Pyrimidine metabolism. Proteins placed by automatic annotation (unreviewed entries).

Sub-pathway: UMP from uridine
Step 1 of 1: uridine/cytidine kinase (EC 2.7.1.48). Genes: udk (LFZ56_08010, A0A248K7E7)
  uridine + ATP = UMP + ADP + H(+) [RHEA:16825]
  cytidine + ATP = CMP + ADP + H(+) [RHEA:24674]

Sub-pathway: uracil from uridine (phosphorylase route)
Step 1 of 1: uridine phosphorylase (EC 2.4.2.3); pyrimidine-nucleoside phosphorylase (EC 2.4.2.2). Genes: LFZ56_21365 (A0A248KFP1)
  uridine + phosphate = alpha-D-ribose 1-phosphate + uracil [RHEA:24388]

Sub-pathway: UMP from uracil
Step 1 of 1: uracil phosphoribosyltransferase (EC 2.4.2.9). Genes: upp (LFZ56_06190, A0A248K776)
  UMP + diphosphate = 5-phospho-alpha-D-ribose 1-diphosphate + uracil [RHEA:13017]
